A KEGG organism pathway
Organism: Achromobacter insolitus (Prokaryotes > Bacteria > Betaproteobacteria > Achromobacter)
Derived from the reference map by orthology, which does not show that the pathway is active here.

## Reactions
- UDP-glucose <=> UDP-glucuronate. UDP-glucose + H2O + 2 NAD+ <=> UDP-glucuronate + 2 NADH + 2 H+ (R00286, EC 1.1.1.22). Catalysed by UDPglucose 6-dehydrogenase: BUW96_26910.
- D-Xylulose <=> D-Xylulose 5-phosphate. ATP + D-Xylulose <=> ADP + D-Xylulose 5-phosphate (R01639, EC 2.7.1.17). Catalysed by xylulokinase: BUW96_28680.
- D-Glucose 1-phosphate => UDP-glucose. UTP + D-Glucose 1-phosphate <=> Diphosphate + UDP-glucose (R00289, EC 2.7.7.9). Catalysed by UTP--glucose-1-phosphate uridylyltransferase: BUW96_20705, BUW96_12735.
- D-Fructuronate <=> D-Mannonate. D-Mannonate + NAD+ <=> D-Fructuronate + NADH + H+ (R02454, EC 1.1.1.57). Catalysed by fructuronate reductase: BUW96_16355.
- D-Mannonate <=> 2-Dehydro-3-deoxy-D-gluconate. D-Mannonate <=> 2-Dehydro-3-deoxy-D-gluconate + H2O (R05606, EC 4.2.1.8). Catalysed by mannonate dehydratase: BUW96_16360.
- D-Xylonate <=> 2-Dehydro-3-deoxy-D-xylonate. D-Xylonate <=> 2-Dehydro-3-deoxy-D-xylonate + H2O (R02429, EC 4.2.1.82). Catalysed by xylonate dehydratase: BUW96_01610.
- 2,5-Dioxopentanoate => 2-Oxoglutarate. 2,5-Dioxopentanoate + NADP+ + H2O <=> 2-Oxoglutarate + NADPH + H+ (R00264, EC 1.2.1.26). Catalysed by 2,5-dioxopentanoate dehydrogenase: BUW96_16285.
- 2,5-Dioxopentanoate => 2-Oxoglutarate. 2,5-Dioxopentanoate + NAD+ + H2O <=> 2-Oxoglutarate + NADH + H+ (R11768, EC 1.2.1.-). Catalysed by alpha-ketoglutaric semialdehyde dehydrogenase: BUW96_27260.
- Pectate => 4-(4-Deoxy-alpha-D-gluc-4-enuronosyl)-D-galacturonate. Pectate <=> 4-(4-Deoxy-alpha-D-gluc-4-enuronosyl)-D-galacturonate + Pectate (R02361, EC 4.2.2.2). Catalysed by pectate lyase: BUW96_26970.
- 2-Dehydro-3-deoxy-D-gluconate <=> (4S)-4,6-Dihydroxy-2,5-dioxohexanoate. 2-Dehydro-3-deoxy-D-gluconate + NAD+ <=> (4S)-4,6-Dihydroxy-2,5-dioxohexanoate + NADH + H+ (R01542, EC 1.1.1.127). Catalysed by 2-dehydro-3-deoxy-D-gluconate 5-dehydrogenase: BUW96_23390.
- D-Ribulose 5-phosphate <=> D-Xylulose 5-phosphate (R01529, EC 5.1.3.1). Catalysed by ribulose-phosphate 3-epimerase: BUW96_27485.
- D-Ribulose 1-phosphate <=> Glycerone phosphate + Glycolaldehyde (R12696, EC 4.1.2.17). Catalysed by L-fuculose-phosphate aldolase: BUW96_02770, BUW96_26620.

Name of this pathway: Pentose and glucuronate interconversions - Achromobacter insolitus
KEGG pathway ais00040
Class: Metabolism > Carbohydrate metabolism
